Organism: Sander lucioperca. Proteins placed by automatic annotation (unreviewed entries).

Member: aldose 1-epimerase (EC 5.1.3.3). Genes: galm (A0A8D0ALN1)
  alpha-D-glucose = beta-D-glucose [RHEA:10264]
  alpha-D-galactose = beta-D-galactose [RHEA:28675]
Member: UDP-glucose--hexose-1-phosphate uridylyltransferase (EC 2.7.7.12). Genes: galt (A0A8D0ADY0)
  alpha-D-galactose 1-phosphate + UDP-alpha-D-glucose = alpha-D-glucose 1-phosphate + UDP-alpha-D-galactose [RHEA:13989]
Member: UDP-glucose 4-epimerase (EC 5.1.3.2); UDP-N-acetylglucosamine 4-epimerase (EC 5.1.3.7). Genes: gale (A0A8D0AJI1)
  UDP-alpha-D-glucose = UDP-alpha-D-galactose [RHEA:22168]
  UDP-N-acetyl-alpha-D-glucosamine = UDP-N-acetyl-alpha-D-galactosamine [RHEA:20517]

Pathway: galactose metabolism (carbohydrate metabolism) in Sander lucioperca.
